A KEGG organism pathway
Organism: Bactrocera dorsalis (oriental fruit fly) (Eukaryotes > Animals > Insects > Diptera)
Derived from the reference map by orthology, which does not show that the pathway is active here.

[Interactions and regulation (reference wiring, genes placed by orthology)]
  105232010 [GNBP3]/105232011 [GNBP3] activates 105222697 [MODSP] group (105222697 [MODSP], 125780301 [MODSP], 105228508 [MODSP], 125775329 [MODSP], 125776535 [MODSP]).
  PGRP-SA group (PGRP-SA, 105233067 [PGRP], 125777285 [PGRP], 125777387 [PGRP]) activates 105222697 [MODSP] group.
  PGRP-SA group binds 105222535 [GNBP1].
  105222535 [GNBP1] activates 105222697 [MODSP] group.
  spz/spz5 activates Toll-6 group (Toll-6, Tollo, Toll-7, 18w, 105232942 [TL], 115065829 [TL], 105228633 [TL], 125775846 [TL], 125775854 [TL], 125775855 [TL], 125775858 [TL], 125776260 [TL], 125776267 [TL], 125776510 [TL], 105226109 [TL], 125776559 [TL], 125776707 [TL], 125776897 [TL], 125777649 [TL], 125777654 [TL], 125777792 [TL], 125777793 [TL], 125775249 [TL], 105228635 [TL], 125778694 [TL], 125778696 [TL], 115066094 [TL], 105222098 [TL], 105222273 [TL], 125779247 [TL], 125779248 [TL], 125778600 [TL], 105228618 [TL]).
  Toll-6 group activates Myd88/105227777 [MYD88].
  tub binds Myd88/105227777 [MYD88] and pll.
  pll activates 125776216 [NFKBIA]/125775285 [NFKBIA]/105229267 [NFKBIA] by phosphorylation.
  125776216 [NFKBIA]/125775285 [NFKBIA]/105229267 [NFKBIA] binds Dif/dl/125776556 [REL].
  slmb activates 125776216 [NFKBIA]/125775285 [NFKBIA]/105229267 [NFKBIA] by ubiquitination.
  Dif/dl/125776556 [REL] activates 105229697 [DEF]/105229698 [DEF] and 105231775 [CEC] group (105231775 [CEC], 105231776 [CEC], 105231777 [CEC], 105231780 [CEC], 105231778 [CEC], 125776840 [CEC], 125776842 [CEC], 125776843 [CEC], 125776844 [CEC], 125776845 [CEC], 125776846 [CEC], 125776847 [CEC]).
  Duox activates Hydrogen peroxide.
  PGRP-LA activates 105231289 [PGRP-LC]/125780134 [PGRP-LC].
  105231289 [PGRP-LC]/125780134 [PGRP-LC] activates imd.
  imd activates 105233323 [MAP3K7].
  105233323 [MAP3K7] activates key by phosphorylation.
  key binds IKKbeta.
  IKKbeta activates Rel by phosphorylation.
  Mekk1 activates lic by phosphorylation.
  lic activates p38b/105227595 [P38] by phosphorylation.
  p38b/105227595 [P38] activates Atf-2 by phosphorylation.
  PGRP-LE binds 105231289 [PGRP-LC]/125780134 [PGRP-LC].
  105231288 [PGRP-LF] inhibits 105231289 [PGRP-LC]/125780134 [PGRP-LC].
  eff binds Uev1A and Diap2.
  Uev1A binds ben.
  Diap2 binds ben.
  Diap2 binds imd and 105231965 [CASP8] (ubiquitination).
  105231965 [CASP8] activates imd.
  105231965 [CASP8] binds Fadd.
  Fadd binds imd.
  pirk inhibits PGRP-LE, 105231289 [PGRP-LC]/125780134 [PGRP-LC] and imd.
  PGRP-LE activates imd.
  casp inhibits Rel.
  Rel activates 105231662 [PGRP-LB] group (105231662 [PGRP-LB], 105231663 [PGRP-LB], 105231696 [PGRP-LB], 105231664 [PGRP-LB]), 105231288 [PGRP-LF], pirk, 105230546 [DPT] and 105231775 [CEC] group.

[Genes]
  105232010: gram-negative bacteria-binding protein 3 [K20692]
  105232011: gram-negative bacteria-binding protein 3 [K20692]
  105222535: gram-negative bacteria-binding protein 1 [K20697]
  105233067: peptidoglycan-recognition protein SC2 [K01446]
  125777285: peptidoglycan-recognition protein LF-like [K01446]
  125777387: peptidoglycan-recognition protein SC2-like [K01446]
  PGRP-SA (105227499): peptidoglycan-recognition protein SA [K01446]
  105222697: modular serine protease [K20674; EC 3.4.21.-]
  125780301: modular serine protease-like [K20674; EC 3.4.21.-]
  105228508: modular serine protease [K20674; EC 3.4.21.-]
  125775329: modular serine protease-like [K20674; EC 3.4.21.-]
  125776535: modular serine protease-like [K20674; EC 3.4.21.-]
  105229884: uncharacterized protein LOC105229884 [K20675]
  spirit (125778058): serine protease snake isoform X1 [K20675]
  105232677: serine protease snake isoform X1 [K20675]
  115066596: trypsin-1 [K20675]
  105227455: trypsin beta [K20676; EC 3.4.21.-]
  105226972: serine protease persephone isoform X1 [K20671; EC 3.4.21.-]
  105226967: serine protease Hayan [K20671; EC 3.4.21.-]
  105226970: serine protease persephone [K20671; EC 3.4.21.-]
  105227548: serine protease Hayan isoform X1 [K20671; EC 3.4.21.-]
  spz (105233457): protein spaetzle isoform X1 [K20694]
  spz5 (105225150): protein spaetzle 5 [K20694]
  105232942: protein toll [K18809]
  115065829: protein toll-like [K18809]
  105228633: protein toll-like [K18809]
  125775846: protein toll-like [K18809]
  125775854: protein toll-like [K18809]
  125775855: protein toll-like [K18809]
  125775858: protein toll-like [K18809]
  125776260: protein toll-like [K18809]
  125776267: protein toll-like [K18809]
  125776510: protein toll-like [K18809]
  105226109: protein toll-like [K18809]
  125776559: protein toll-like [K18809]
  125776707: protein toll-like [K18809]
  125776897: protein toll-like [K18809]
  125777649: protein toll-like [K18809]
  125777654: protein toll-like [K18809]
  125777792: protein toll-like [K18809]
  125777793: protein toll-like [K18809]
  125775249: protein toll-like [K18809]
  105228635: protein toll-like [K18809]
  125778694: protein toll-like [K18809]
  125778696: protein toll-like [K18809]
  115066094: protein toll-like [K18809]
  105222098: protein toll [K18809]
  105222273: protein toll [K18809]
  125779247: protein toll-like [K18809]
  125779248: protein toll-like [K18809]
  Toll-6 (125775297): toll-like receptor 6 [K18809]
  125778600: protein toll-like [K18809]
  Tollo (105229421): toll-like receptor Tollo [K18809]
  Toll-7 (105230137): toll-like receptor 7 [K18809]
  105228618: uncharacterized protein LOC105228618 [K18809]
  18w (105230141): toll-like receptor 7 [K18809]
  Myd88 (105227779): uncharacterized protein LOC105227779 [K04729]
  105227777: uncharacterized protein LOC105227777 [K04729]
  tub (105222917): protein Tube [K04733; EC 2.7.11.1]
  pll (105223214): serine/threonine-protein kinase pelle [K04730; EC 2.7.11.1]
  125776216: NF-kappa-B inhibitor cactus-like [K04734]
  125775285: NF-kappa-B inhibitor cactus-like [K04734]
  105229267: NF-kappa-B inhibitor cactus [K04734]
  125776556: embryonic polarity protein dorsal-like [K09254]
  Dif (105229334): dorsal-related immunity factor Dif isoform X4 [K09254]
  dl (105229339): embryonic polarity protein dorsal isoform X1 [K09254]
  slmb (105231565): F-box/WD repeat-containing protein 11 [K03362]
  105229697: phormicin [K20668]
  105229698: sapecin [K20668]
  105231775: cecropin-1 [K20696]
  105231776: sarcotoxin-1C [K20696]
  105231777: cecropin-1 [K20696]
  105231780: cecropin-2 [K20696]
  105231778: cecropin-1-like [K20696]
  125776840: cecropin-1-like [K20696]
  125776842: cecropin-1-like [K20696]
  125776843: cecropin-1-like [K20696]
  125776844: cecropin-1-like [K20696]
  125776845: cecropin-1 [K20696]
  125776846: cecropin-1-like [K20696]
  125776847: cecropin-1-like [K20696]
  PGRP-SD (105231286): peptidoglycan-recognition protein SD [K24097]
  105231662: peptidoglycan-recognition protein SC1a/b [K24076; EC 3.5.1.28]
  105231663: peptidoglycan-recognition protein SB1 isoform X2 [K24076; EC 3.5.1.28]
  105231696: peptidoglycan-recognition protein LB-like [K24076; EC 3.5.1.28]
  105231664: peptidoglycan-recognition protein LB isoform X2 [K24076; EC 3.5.1.28]
  105230807: peptidoglycan-recognition protein SB1 [K24096; EC 3.5.1.28]
  PGRP-LA (105231292): peptidoglycan-recognition protein LA isoform X1 [K24092]
  PGRP-LE (105223191): peptidoglycan-recognition protein LE [K24074]
  105231289: peptidoglycan-recognition protein LC isoform X2 [K24075]
  125780134: peptidoglycan-recognition protein LC-like [K24075]
  105231288: peptidoglycan-recognition protein LF isoform X1 [K24077]
  pirk (105224538): uncharacterized protein LOC105224538 [K20701]
  eff (105234234): ubiquitin-conjugating enzyme E2-17 kDa [K06689; EC 2.3.2.23]
  Diap2 (105226844): death-associated inhibitor of apoptosis 2 [K16060]
  Uev1A (105233694): ubiquitin-conjugating enzyme E2 variant 2 isoform X1 [K10704]
  ben (105229736): ubiquitin-conjugating enzyme E2 N [K10580; EC 2.3.2.23]
  imd (105229680): protein immune deficiency [K20699]
  Fadd (105233720): fas-associated death domain protein [K02373]
  105231965: caspase-8 [K04398; EC 3.4.22.61]
  105233323: mitogen-activated protein kinase kinase kinase 7 [K04427; EC 2.7.11.25]
  Mekk1 (105222090): mitogen-activated protein kinase kinase kinase 4 isoform X1 [K04428; EC 2.7.11.25]
  lic (105226954): dual specificity mitogen-activated protein kinase kinase 6 [K04432; EC 2.7.12.2]
  p38b (105233339): mitogen-activated protein kinase p38b [K04441; EC 2.7.11.24]
  105227595: mitogen-activated protein kinase p38a [K04441; EC 2.7.11.24]
  Atf-2 (105229948): cyclic AMP-dependent transcription factor ATF-2 [K04450]
  Duox (105225675): dual oxidase [K13411; EC 1.6.3.1, 1.11.1.-]
  bsk (105229652): stress-activated protein kinase JNK [K04440; EC 2.7.11.24]
  Jra (105226243): transcription factor Jra [K04448]
  105232604: transcription factor kayak [K09031]
  kay (125779946): transcription factor kayak [K09031]
  key (105234252): NF-kappa-B essential modulator isoform X1 [K20700]
  IKKbeta (105231613): inhibitor of nuclear factor kappa-B kinase subunit beta [K07209; EC 2.7.11.10]
  105224889: ankyrin-3 isoform X1 [K09255]
  Rel (125775261): nuclear factor NF-kappa-B p110 subunit-like [K02580]
  casp (105228921): FAS-associated factor 1 [K20703]
  105230546: diptericin A [K20669]

Name of this pathway: Toll and Imd signaling pathway - Bactrocera dorsalis (oriental fruit fly)
KEGG pathway bdr04624
Class: Organismal Systems > Immune system

Insects, such as Drosophila, have evolved complex mechanisms to combat microbial infection. TOLL and IMD pathways are responsible for the immune response that functions through the production of antimicrobial peptides (AMPs). The TOLL pathway mainly detects fungi, Gram-positive bacteria and virulence factors (proteases et al.). Activation of the TOLL pathway results in degradation of Cactus and localization of Dorsal and Dif to the nucleus. On the other hand, the IMD pathway responses to Gram-negative bacteria and leads to the activation of Relish. Dorsal, Dif and Relish induce the transcriptional up-regulation of AMPs in the nucleus.
